Lacticaseibacillus paracasei subsp. paracasei GR0548

Carbohydrate-active enzymes of this genome, by CAZy family (locus or protein name [GenBank protein]).
Taxonomy ID: 47714
Lineage: cellular organisms; Bacteria; Bacillati; Bacillota; Bacilli; Lactobacillales; Lactobacillaceae; Lacticaseibacillus; Lacticaseibacillus paracasei
Glycoside Hydrolases (GH) in 42 proteins; GlycosylTransferases (GT) in 33 proteins; Polysaccharide Lyases (PL) in 2 proteins; Carbohydrate Esterases (CE) in 2 proteins; Carbohydrate-Binding Modules (CBM) in 6 proteins

GH1 (6): J5Y16_14185 (LacG) [QXJ69444.1]; J5Y16_11805 [QXJ67572.1]; J5Y16_07625 [QXJ66802.1]; J5Y16_01315 [QXJ68249.1]; J5Y16_03985 [QXJ68716.1]; J5Y16_09840 [QXJ67214.1]
GH3 (2): J5Y16_03345 [QXJ68594.1]; J5Y16_14275 [QXJ69446.1]
GH4 (1): J5Y16_07430 [QXJ66765.1]
GH13 (7): J5Y16_04165 [QXJ69313.1]; J5Y16_10210 [QXJ67285.1]; J5Y16_01965 [QXJ68366.1]; J5Y16_03705 (TreC) [QXJ68663.1]; J5Y16_07560 [QXJ66790.1]; J5Y16_01990 [QXJ68370.1]; J5Y16_10570 [QXJ67351.1]
GH20 (1): J5Y16_04970 [QXJ68896.1]
GH25 (3): J5Y16_01520 [QXJ68285.1]; J5Y16_04245 [QXJ68765.1]; J5Y16_10730 [QXJ67381.1]
GH25+CBM50 (1): J5Y16_00905 [QXJ68174.1]
GH25+CBM50+CBM50 (1): J5Y16_11565 [QXJ67530.1]
GH29 (3): J5Y16_07655 [QXJ66807.1]; J5Y16_11615 [QXJ67539.1]; J5Y16_07145 [QXJ66712.1]
GH31 (1): J5Y16_04175 [QXJ68752.1]
GH32 (2): J5Y16_10200 [QXJ67283.1]; J5Y16_04315 [QXJ68778.1]
GH35 (1): J5Y16_04945 [QXJ68892.1]
GH36 (2): J5Y16_01685 [QXJ68312.1]; J5Y16_10315 [QXJ67306.1]
GH38 (1): J5Y16_07610 [QXJ66799.1]
GH53+CBM61 (1): J5Y16_14195 [QXJ69432.1]
GH65 (1): J5Y16_01980 [QXJ68368.1]
GH73 (1): J5Y16_01260 [QXJ68238.1]
GH88 (1): J5Y16_07505 [QXJ66780.1]
GH125 (1): J5Y16_07615 [QXJ66800.1]
GH136 (1): J5Y16_07545 [QXJ69339.1]
GH170 (2): J5Y16_06835 [QXJ69249.1]; J5Y16_10335 [QXJ67310.1]
GHnc (1): J5Y16_04140 [QXJ68747.1]
GT2 (10): J5Y16_01290 [QXJ68244.1]; J5Y16_05140 [QXJ68927.1]; J5Y16_10460 [QXJ67333.1]; J5Y16_01440 [QXJ68271.1]; J5Y16_10455 [QXJ67332.1]; J5Y16_10710 [QXJ67377.1]; J5Y16_03515 [QXJ68625.1]; J5Y16_07455 [QXJ66770.1]; J5Y16_10690 [QXJ67373.1]; J5Y16_03310 [QXJ68587.1]
GT4 (8): J5Y16_02560 [QXJ68470.1]; J5Y16_02415 [QXJ68448.1]; J5Y16_06625 [QXJ69209.1]; J5Y16_02555 [QXJ68469.1]; J5Y16_01370 [QXJ68257.1]; J5Y16_02420 [QXJ68449.1]; J5Y16_00865 [QXJ68167.1]; J5Y16_10720 [QXJ67379.1]
GT5 (1): J5Y16_10560 (GlgA) [QXJ67349.1]
GT8 (4): J5Y16_01700 [QXJ68315.1]; J5Y16_01405 (fragment) [QXJ68264.1]; J5Y16_01695 [QXJ68314.1]; J5Y16_01425 [QXJ68268.1]
GT28 (1): J5Y16_00135 (MurG) [QXJ68029.1]
GT32 (1): J5Y16_10485 [QXJ67337.1]
GT35 (1): J5Y16_10565 [QXJ67350.1]
GT51 (3): J5Y16_02800 [QXJ68490.1]; J5Y16_13210 [QXJ67839.1]; J5Y16_12055 [QXJ67621.1]
GT111 (1): J5Y16_10450 [QXJ67331.1]
GT113 (1): J5Y16_01400 [QXJ68263.1]
GT119 (2): J5Y16_13975 [QXJ67990.1]; J5Y16_00585 [QXJ68115.1]
PL8 (1): J5Y16_07420 [QXJ66763.1]
PL12 (1): J5Y16_07535 [QXJ66786.1]
CE9 (2): J5Y16_11665 (NagA) [QXJ67548.1]; J5Y16_04950 (NagA) [QXJ68893.1]
CBM34+GH13 (1): J5Y16_01985 [QXJ68369.1]
CBM50 (2): J5Y16_13715 [QXJ67938.1]; J5Y16_14400 [QXJ69401.1]